Clusters of the STRING functional association network
Organism: Mediterraneibacter torques
Each line gives the genes, then the name.

cpsB, cap8A, ywqD, ywtF, wcaJ_1 -> Protein tyrosine kinase activity, and CoA-binding domain
Int-Tn_2, CUQ82742.1, kfoC_1, CUQ82755.1, CUQ82758.1, CUQ82764.1, CUQ82768.1, CUQ82772.1, CUQ82776.1, CUQ82781.1, CUQ82785.1, CUQ82791.1, CUQ82795.1, CUQ82798.1 -> Mostly uncharacterized, incl. O-Antigen ligase, and Chlorophyll metabolic process
CUQ82742.1, kfoC_1, CUQ82755.1, CUQ82758.1, CUQ82764.1, CUQ82768.1, CUQ82772.1, CUQ82776.1 -> Mixed, incl. O-Antigen ligase, and Chlorophyll metabolic process
CUQ81574.1, qmcA, CUQ88968.1, ftsH3, CUQ88986.1 -> Calcium ion transport, and Peptidase M41
CUQ85177.1, yfnB, CUQ87600.1, CUQ91289.1, CUQ91293.1 -> Mixed, incl. 5-nucleotidase activity, and Carboxypeptidase
CUQ80654.1, CUQ80656.1, mleN_1, mleN_2, CUQ82069.1, CUQ82393.1, CUQ84241.1, adhR, CUQ85261.1, CUQ85270.1, cstA, putP_1, bglB_1, CUQ86952.1, CUQ86957.1, gltP, CUQ92542.1, putP_2, mleN_3, lacA_2, CUQ93289.1, yjiY -> Mixed, incl. Symporter activity, and Na+/H+ antiporter family
CUQ80654.1, CUQ80656.1, mleN_2, CUQ82069.1, CUQ82393.1, cstA, putP_1, bglB_1, gltP, putP_2, mleN_3, CUQ93289.1, yjiY -> Mixed, incl. CstA, N-terminal domain, and Sodium:dicarboxylate symporter
CUQ82393.1, cstA, gltP, putP_2, mleN_3 -> Symport, and CstA, N-terminal domain
mleN_1, CUQ85261.1, CUQ85270.1, CUQ86952.1, CUQ86957.1, CUQ92542.1 -> Mixed, incl. Na+/Pi-cotransporter, and Na+/H+ antiporter, NhaC-like, C-terminal
CUQ82249.1, yccF, CUQ82258.1, CUQ82263.1, CUQ82267.1, CUQ82272.1, CUQ82277.1, CUQ82281.1, pphB, CUQ89223.1, CUQ89228.1, CUQ89233.1, CUQ89237.1, CUQ89242.1 -> Mixed, incl. Calcineurin-like phosphoesterase domain, ApaH type, and Glyoxalase-like domain
CUQ82267.1, CUQ82272.1, CUQ82277.1, CUQ82281.1, pphB -> Calcineurin-like phosphoesterase domain, ApaH type
CUQ89223.1, CUQ89228.1, CUQ89233.1, CUQ89237.1, CUQ89242.1 -> Glyoxalase-like domain, and Helix-turn-helix XRE-family like proteins
CUQ88085.1, yehT, CUQ88095.1, CUQ88100.1, CUQ88105.1, CUQ88110.1, CUQ88115.1 -> Mixed, incl. LytTR DNA-binding domain, and Histidine kinase/HSP90-like ATPase
comM, smf, topA, codY, CUQ80707.1, pcrA, uvrB, uvrA, CUQ80943.1, CUQ81248.1, yjcD, recA, recX, polA, queH, queA, CUQ82250.1, CUQ82494.1, recQ, recR, CUQ83578.1, dnaX_1, gyrA_1, gyrB, recF, ybcJ, dnaN, dnaA, polC_2, sbcC, sbcD, recJ, sipT_1, rbgA, spsB_2, rnhB, CUQ86077.1, CUQ86082.1, mscS, uvrC, yigZ, helD, mutS, mutL, recG, ruvB, ruvA, tgt, gyrA_2, parE, CUQ89334.1, trmK, sigA_2, dnaG, kaiC, dnaE, dnaC, dnaX_2 -> Mixed, incl. Homologous recombination, and ATP-dependent activity, acting on DNA
CUQ82422.1, CUQ82803.1, CUQ82807.1, CUQ82811.1, CUQ82816.1, CUQ82821.1, CUQ90018.1, CUQ90022.1, CUQ91981.1, CUQ91986.1, CUQ92020.1, CUQ92025.1, CUQ92193.1, CUQ92198.1, CUQ93038.1, livF, lptB, CUQ93047.1, livH, braC -> Mixed, incl. Homeodomain-like domain, and Transposition, DNA-mediated
CUQ82422.1, CUQ90018.1, CUQ90022.1, CUQ91981.1, CUQ91986.1, CUQ92020.1, CUQ92025.1, CUQ92193.1, CUQ92198.1, CUQ93038.1, livF, lptB, CUQ93047.1, livH, braC -> Mixed, incl. Homeodomain-like domain, and Transposition, DNA-mediated
CUQ82422.1, CUQ90018.1, CUQ90022.1, CUQ91981.1, CUQ91986.1 -> Homeodomain-like domain, and Trp repressor/replication initiator
topA, pcrA, uvrB, uvrA, CUQ81248.1, yjcD, recA, recX, polA, queH, queA, CUQ82250.1, CUQ82494.1, recQ, recR, CUQ83578.1, dnaX_1, gyrA_1, gyrB, recF, ybcJ, dnaN, dnaA, polC_2, sbcC, sbcD, recJ, uvrC, yigZ, helD, mutS, mutL, ruvB, ruvA, tgt, gyrA_2, parE, CUQ89334.1, trmK, sigA_2, dnaG, kaiC, dnaE, dnaC, dnaX_2 -> Mixed, incl. Homologous recombination, and ATP-dependent activity, acting on DNA
topA, pcrA, uvrB, uvrA, CUQ81248.1, yjcD, recA, recX, polA, queH, queA, CUQ82250.1, CUQ82494.1, recQ, recR, CUQ83578.1, dnaX_1, gyrA_1, gyrB, recF, ybcJ, dnaN, dnaA, polC_2, sbcC, sbcD, recJ, uvrC, helD, mutS, mutL, ruvB, ruvA, tgt, gyrA_2, parE, kaiC, dnaE, dnaX_2 -> Homologous recombination, and ATP-dependent activity, acting on DNA
livF, lptB, CUQ93047.1, livH, braC -> Branched-chain amino acid transport system / permease component, and Quorum sensing
topA, pcrA, uvrB, uvrA, CUQ81248.1, yjcD, recA, recX, polA, CUQ82250.1, CUQ82494.1, recQ, recR, CUQ83578.1, dnaX_1, gyrA_1, gyrB, recF, ybcJ, dnaN, dnaA, polC_2, sbcC, sbcD, recJ, uvrC, helD, mutS, mutL, gyrA_2, parE, kaiC, dnaE, dnaX_2 -> Mixed, incl. Mismatch repair, and Topoisomerase
CUQ82803.1, CUQ82807.1, CUQ82811.1, CUQ82816.1, CUQ82821.1 -> Mixed, incl. Reverse transcriptase (RNA-dependent DNA polymerase), and PD-(D/E)XK nuclease transposase sub-family
topA, pcrA, uvrB, uvrA, CUQ81248.1, yjcD, recA, recX, polA, CUQ82250.1, CUQ82494.1, recQ, recR, CUQ83578.1, dnaX_1, dnaN, polC_2, sbcC, sbcD, recJ, uvrC, helD, mutS, mutL, kaiC, dnaE, dnaX_2 -> Mixed, incl. Mismatch repair, and DNA repair complex
CUQ89246.1, CUQ89252.1, CUQ89256.1, CUQ89260.1, CUQ89263.1 -> Multicellular organismal process, and Glyoxalase-like domain
topA, pcrA, uvrB, uvrA, CUQ81248.1, yjcD, recA, recX, polA, recQ, dnaN, sbcC, sbcD, recJ, uvrC, helD, mutS, mutL, kaiC -> Nucleotide excision repair, and DNA damage sensor activity
topA, CUQ81248.1, recA, recX, polA, recQ, dnaN, sbcC, sbcD, recJ, mutS, mutL, kaiC -> DNA damage sensor activity, and Exonuclease
topA, polA, recQ, dnaN, mutS, mutL -> Mismatch repair, and DNA-directed DNA polymerase
pcrA, uvrB, uvrA, yjcD, uvrC, helD -> Nucleotide excision repair
CUQ82494.1, dnaX_1, polC_2, dnaE, dnaX_2 -> DNA biosynthetic process
gyrA_1, gyrB, recF, ybcJ, dnaA -> DNA topoisomerase, type IIA-like domain superfamily, and Regulation of DNA replication
queH, queA, ruvB, ruvA, tgt -> Holliday junction helicase complex, and Queuosine metabolic process
CUQ89334.1, trmK, sigA_2, dnaG, dnaC -> Primosome, and DUF34/NIF3 superfamily
comM, smf, codY, CUQ80707.1, CUQ80943.1, sipT_1, rbgA, spsB_2, rnhB, CUQ86077.1, CUQ86082.1, mscS, recG -> Mixed, incl. Peptidase S26, and DNA-mediated transformation
sipT_1, rbgA, spsB_2, rnhB, CUQ86077.1, CUQ86082.1, mscS -> Mixed, incl. Peptidase S26, and Ferrous iron transport protein B
comM, smf, codY, CUQ80707.1, CUQ80943.1, recG -> Mixed, incl. DNA-mediated transformation, and ATP-dependent DNA helicase RecG/Transcription-repair-coupling factor
ydiB, ydiC, rnz, gcp, CUQ85390.1, rlmCD_2, truA_1, CUQ86147.1, dus_2, rlmH, ybeZ, ybeY, ytgP_2, CUQ88064.1, CUQ88067.1, miaB_2, miaA, recO, glyQS, era, trmB, cdd -> Mixed, incl. tRNA processing, and tRNA threonylcarbamoyladenosine modification
rlmH, ybeZ, ybeY, ytgP_2, CUQ88064.1, CUQ88067.1, miaB_2, miaA -> Mixed, incl. AAA domain, and Polysaccharide biosynthesis protein
ydiB, ydiC, rnz, gcp, CUQ85390.1, rlmCD_2, truA_1, trmB -> Mixed, incl. tRNA threonylcarbamoyladenosine modification, and Met-10+ like-protein
dtd, CUQ89454.1, sigH, CUQ89463.1, mrnC, cysS -> Mixed, incl. Ribonuclease III domain, and D-amino acid metabolic process
ripA, ftsW_1, mraZ, rsmH_1, penA_2, penA_3, mraY, murD, ftsW_2, ftsZ, spr, dacB_1, murG, murC, murB, cwlC, greA_2, murAB, mrcA, CUQ86773.1, CUQ87283.1, lytM, ftsX, ftsE_1, cdaR_1, cobB_3, murE, alr, spoIIIE, CUQ88140.1, CUQ88145.1, CUQ88150.1, mreB_2, CUQ88158.1, CUQ88164.1, penA_4, minC, minD, CUQ88186.1, mrdB, mgsA_2, dacB_3, CUQ88207.1, sepF, CUQ88215.1, lspA, rluD_1, CUQ88227.1, maf, ddl, murF, macB_12, CUQ91695.1, rsmH_2, CUQ93286.1 -> Mixed, incl. Regulation of cell shape, and Cell division
